MapMan bin: Photosynthesis > photophosphorylation > chlororespiration > NADH dehydrogenase-like (NDH) complex > assembly and maintenance > assembly factor (PQL3)
Species: Eragrostis curvula
Database: MapMan bin assignment (PLAZA 5.0)
Identifier: 1.1.8.1.6.11
Parent bin: Photosynthesis > photophosphorylation > chlororespiration > NADH dehydrogenase-like (NDH) complex > assembly and maintenance

Genes assigned to this bin (2):
- EJB05_38683
- EJB05_38657
